Organism: Schizophyllum amplum. Proteins placed by automatic annotation (unreviewed entries).

Sub-pathway: acetyl-CoA from acetate
Step 1 of 2: acetate kinase (EC 2.7.2.1). Genes: BD626DRAFT_21428 (A0A550CYV4)
  acetate + ATP = acetyl phosphate + ADP [RHEA:11352]

Pathway: acetyl-CoA biosynthesis (metabolic intermediate biosynthesis) in Schizophyllum amplum.
